Pyridoxal 5'-phosphate biosynthesis in Streptomyces indicus

Class: Cofactor biosynthesis. Proteins placed by automatic annotation (unreviewed entries).

Member: pyridoxal 5'-phosphate synthase (glutamine hydrolyzing) (EC 4.3.3.6). Genes: pdxS (SAMN05421806_103174, A0A1G8XG43)
  aldehydo-D-ribose 5-phosphate + D-glyceraldehyde 3-phosphate + L-glutamine = pyridoxal 5'-phosphate + L-glutamate + phosphate + 3 H2O + H(+) [RHEA:31507]
Member: pyridoxal 5'-phosphate synthase (glutamine hydrolyzing) (EC 4.3.3.6); glutaminase (EC 3.5.1.2). Genes: pdxT (SAMN05421806_103173, A0A1G8XFH6)
  aldehydo-D-ribose 5-phosphate + D-glyceraldehyde 3-phosphate + L-glutamine = pyridoxal 5'-phosphate + L-glutamate + phosphate + 3 H2O + H(+) [RHEA:31507]
  L-glutamine + H2O = L-glutamate + NH4(+) [RHEA:15889]
